Aromatic Acid Breakdown in Leifsonia xyli 356 LXYL
Subsystem of EMBL GEMs Leifsonia xyli 356 LXYL, a genome-scale metabolic model of Leifsonia xyli 356 LXYL. It holds 3 reactions and 4 genes.
The model file names no subsystems; reactions are grouped by the subsystem or pathway that their identifiers have in BiGG, VMH, KEGG or MetaCyc, so a group may be only a fragment of its pathway.

1. HPA permease
   H+ [periplasm] + 3 Hydroxyphenylacetic acid [periplasm] -> H+ [cytosol] + 3 Hydroxyphenylacetic acid [cytosol]
   Genes: WP_048681911.1

2. HPA monooxygenase, EC 1.14.14.9
   H+ + NADH + O2 + 3 Hydroxyphenylacetic acid -> H2O + NAD+ + 3-4-Dihydroxyphenylacetate  (cytosol)
   Genes: WP_048682189.1 and WP_048682198.1

3. Phenylacetic acid transport via outer membrane porin
   Phenylacetic acid [extracellular space] <-> Phenylacetic acid [periplasm]
   Genes: WP_048682051.1